# cell > motility > eukaryotes > central pair > C2c

Organism: Physcomitrium patens
Source: MapMan bin assignment (MapMan 3, cosmoss V1.6)

Genes assigned to this bin (2):
- Pp1s13_312V6.1
- Pp1s351_34V6.1

Identifier: 31.6.1.6.5
Parent bin: cell > motility > eukaryotes > central pair
